Valine, leucine and isoleucine biosynthesis in Brucella microti (strain CCM 4915)
Subsystem of Path2Models BMID000000141273, a genome-scale metabolic model of Brucella microti (strain CCM 4915). It holds 24 reactions and 23 genes.
The model assigns no subsystems; reactions are grouped by the KEGG pathway of their KEGG reaction, so a group may be only a fragment of its pathway. Arrows are two-way because the pipeline did not curate directions.

- H2O + citraconate(2-) ⇌ D-erythro-3-methylmalate(2-) in the intracellular. R03898 (EC 4.2.1.35), encoded by BMI_I1928 or BMI_II877. KEGG R03898.
- NADH(2-) + CO(2) + 2-oxobutanoate ⇌ D-erythro-3-methylmalate(2-) + NAD(+) in the intracellular. (2R,3S)-3-methylmalate:NAD+ oxidoreductase (EC 1.1.1.85, 1.1.1.n5), encoded by BMI_II884. KEGG R00994.
- H(+) + NADH(2-) + (2S)-2-isopropyl-3-oxosuccinate(2-) ⇌ NAD(+) + (2R,3S)-3-isopropylmalate(2-) in the intracellular. 3-Isopropylmalate:NAD+ oxidoreductase (EC 1.1.1.85), encoded by BMI_II884. KEGG R04426.
- (2R,3S)-3-isopropylmalate(2-) ⇌ 2-isopropylmaleate(2-) + H2O in the intracellular. 3-Isopropylmalate hydro-lyase (EC 4.2.1.33), encoded by BMI_I1928 or BMI_II877 or MetaCyc_GJUE_1924_MONOMER. KEGG R04001.
- (2S)-2-isopropylmalate(2-) ⇌ 2-isopropylmaleate(2-) + H2O in the intracellular. 2-Isopropylmalate hydro-lyase (EC 4.2.1.33), encoded by BMI_I1928 or BMI_II877 or MetaCyc_GJUE_3079_MONOMER or MetaCyc_GJUE_1924_MONOMER. KEGG R03968.
- H(+) + NADH(2-) + NH4(+) + 4-methyl-2-oxopentanoate ⇌ L-leucine zwitterion + H2O + NAD(+) in the intracellular. L-leucine:NAD+ oxidoreductase (deaminating) (EC 1.4.1.9), encoded by BMI_II664. KEGG R01088.
- 4-methyl-2-oxopentanoate + L-glutamate ⇌ L-leucine zwitterion + 2-oxoglutarate in the intracellular. L-Leucine:2-oxoglutarate aminotransferase (EC 2.6.1.42, 2.6.1.6, 2.6.1.67), encoded by BMI_II664. KEGG R01090.
- 3-methyl-2-oxobutanoate + L-glutamate ⇌ L-valine zwitterion + 2-oxoglutarate in the intracellular. L-Valine:2-oxoglutarate aminotransferase (EC 2.6.1.42, 2.6.1.6), encoded by BMI_II664. KEGG R01214.
- 2-oxoglutarate + L-isoleucine zwitterion ⇌ (S)-3-methyl-2-oxovalerate + L-glutamate in the intracellular. L-Isoleucine:2-oxoglutarate aminotransferase (EC 2.6.1.42, 2.6.1.67), encoded by BMI_II664. KEGG R02199.
- H2O + (S)-3-methyl-2-oxovalerate ⇌ (2R,3R)-2,3-dihydroxy-3-methylpentanoate in the intracellular. (R)-2,3-Dihydroxy-3-methylpentanoate hydro-lyase (EC 4.2.1.9), encoded by BMI_I102 or BMI_II934 or MetaCyc_GJUE_3136_MONOMER or MetaCyc_GJUE_102_MONOMER. KEGG R05070.
- H(+) + (R)-3-hydroxy-3-methyl-2-oxopentanoate + NADPH ⇌ (2R,3R)-2,3-dihydroxy-3-methylpentanoate + NADP(+) in the intracellular. (R)-2,3-Dihydroxy-3-methylpentanoate:NADP+ oxidoreductase (isomerizing) (EC 1.1.1.86), encoded by BMI_I1390. KEGG R05068.
- H(+) + 3-hydroxy-3-methyl-2-oxobutanoate + NADPH ⇌ NADP(+) + 2,3-dihydroxy-3-methylbutanoate in the intracellular. (R)-2,3-Dihydroxy-3-methylbutanoate:NADP+ oxidoreductase (isomerizing) (EC 1.1.1.86), encoded by BMI_I1390. KEGG R04440.
- 2,3-dihydroxy-3-methylbutanoate ⇌ H2O + 3-methyl-2-oxobutanoate in the intracellular. 2,3-Dihydroxy-3-methylbutanoate hydro-lyase (EC 4.2.1.9), encoded by BMI_I102 or BMI_II934 or MetaCyc_GJUE_3136_MONOMER or MetaCyc_GJUE_102_MONOMER. KEGG R01209, R04441.
- H2O + acetyl-CoA(4-) + 3-methyl-2-oxobutanoate ⇌ H(+) + CoA + (2S)-2-isopropylmalate(2-) in the intracellular. acetyl-CoA:3-methyl-2-oxobutanoate C-acetyltransferase (thioester-hydrolysing, carboxymethyl-forming) (EC 2.3.3.13, 4.1.3.12), encoded by BMI_I1580 or BMI_I675 or MetaCyc_GJUE_673_MONOMER or MetaCyc_GJUE_1576_MONOMER. KEGG R01213.
- 3-methyl-2-oxobutanoate + L-alanine zwitterion ⇌ L-valine zwitterion + pyruvate in the intracellular. L-Valine:pyruvate aminotransferase (EC 2.6.1.66), encoded by BMI_II664. KEGG R01215.
- H(+) + 2-oxobutanoate + pyruvate ⇌ (S)-2-hydroxy-2-ethyl-3-oxobutanoate + CO(2) in the intracellular. pyruvate:2-oxobutanoate acetaldehydetransferase (decarboxylating) (EC 2.2.1.6, 4.1.3.18), encoded by BMI_I1399 or BMI_I1400 or BMI_II939 or MetaCyc_GJUE_1395_MONOMER or MetaCyc_GJUE_1396_MONOMER or MetaCyc_GJUE_3141_MONOMER. KEGG R08648.
- (S)-2-hydroxy-2-ethyl-3-oxobutanoate ⇌ (R)-3-hydroxy-3-methyl-2-oxopentanoate in the intracellular. (S)-2-Aceto-2-hydroxybutanoate:NADP+ oxidoreductase (isomerizing) (EC 1.1.1.86, 5.4.99.3), encoded by BMI_I1390. KEGG R05069.
- H(+) + 2 pyruvate ⇌ CO(2) + 2-acetyllactate in the intracellular. pyruvate:pyruvate acetaldehydetransferase (decarboxylating) (EC 2.2.1.6, 4.1.3.18), encoded by BMI_I1399 or BMI_I1400 or BMI_II939 or MetaCyc_GJUE_1395_MONOMER or MetaCyc_GJUE_1396_MONOMER or MetaCyc_GJUE_3141_MONOMER. KEGG R00006, R00226.
- 3-hydroxy-3-methyl-2-oxobutanoate ⇌ 2-acetyllactate in the intracellular. 2-Acetolactate methylmutase (EC 1.1.1.86, 5.4.99.3), encoded by BMI_I1390. KEGG R03052, R05071.
- H(+) + (2S)-2-isopropyl-3-oxosuccinate(2-) ⇌ CO(2) + 4-methyl-2-oxopentanoate in the intracellular. R01652 (EC 1.1.1.85), encoded by BMI_II884. KEGG R01652.
- H(+) + NADH(2-) + NH4(+) + 3-methyl-2-oxobutanoate ⇌ L-valine zwitterion + H2O + NAD(+) in the intracellular. L-Valine:NAD+ oxidoreductase(deaminating) (EC 1.4.1.23, 1.4.1.9), encoded by BMI_II664. KEGG R01434.
- H2O + L-isoleucine zwitterion + NAD(+) ⇌ H(+) + NADH(2-) + NH4(+) + (S)-3-methyl-2-oxovalerate in the intracellular. L-Isoleucine:NAD+ oxidoreductase(deaminating) (EC 1.4.1.9), encoded by BMI_II664. KEGG R02196.
- NH4(+) + 2-oxobutanoate ⇌ L-threonine zwitterion in the intracellular. L-threonine ammonia-lyase (2-oxobutanoate-forming) (EC 4.3.1.19), encoded by BMI_I1056 or MetaCyc_GJUE_1055_MONOMER. KEGG R00996.
- H2O + citraconate(2-) ⇌ D-citramalate(2-) in the intracellular. (R)-2-Methylmalate hydro-lyase (EC 4.2.1.35), encoded by BMI_I1928 or BMI_II877. KEGG R03896.